KBase model GCF_000191585.1: D-Glutamine and D-glutamate metabolism
Organism: Methanobacterium lacus
3 reactions.
The model file names no subsystems; reactions are grouped by the subsystem or pathway that their identifiers have in BiGG, VMH, KEGG or MetaCyc, so a group may be only a fragment of its pathway.

reaction | equation | compartment | EC | gene rule | PMID
UDP-N-acetylmuramate:L-alanine ligase (ADP-forming) | ATP + L-Alanine + UDP-MurNAc => ADP + Phosphate + H+ + UDP-N-acetylmuramoyl-L-alanine | cytosol | 6.3.2.8 | - | -
UDP-N-acetylmuramoyl-L-alanine:D-glutamate ligase(ADP-forming) | ATP + D-Glutamate + UDP-N-acetylmuramoyl-L-alanine => ADP + Phosphate + H+ + UDP-N-acetylmuramoyl-L-alanyl-D-glutamate | cytosol | 6.3.2.9 | - | -
glutamate racemase | L-Glutamate => D-Glutamate | cytosol | 5.1.1.3 | - | -